Organism: Gillisella taibaishanensis. Proteins placed by automatic annotation (unreviewed entries).

Member: aldose 1-epimerase (EC 5.1.3.3). Genes: BJF91_01190 (A0A1Q9A2A2)
  alpha-D-glucose = beta-D-glucose [RHEA:10264]

Pathway: hexose metabolism (carbohydrate metabolism) in Gillisella taibaishanensis.
